# Lipid metabolism > lipid degradation > phospholipase activities > phospholipase A2 activities > phospholipase A2 (pPLA2-III)

Organism: Erigeron canadensis
Source: MapMan bin assignment (PLAZA 5.0)

Genes assigned to this bin (6):
ECA232G1667 ECA233G2902 ECA238G0177 ECA238G2459 ECA247G1219 ECA248G3909

Identifier: 5.7.2.2.4
Parent bin: Lipid metabolism > lipid degradation > phospholipase activities > phospholipase A2 activities
